Solute transport > channels > MIP family > X-intrinsic protein (XIP)
Populus trichocarpa, MapMan bin assignment (PLAZA 5.0)

Identifier: 24.3.1.5
Parent bin: Solute transport > channels > MIP family

Genes assigned to this bin (6):
LOC18102154, LOC7463976, LOC7477857, LOC7494273, LOC7494274, LOC7494275
